L-serine biosynthesis in Telluria aromaticivorans

Class: Amino-acid biosynthesis. Proteins placed by automatic annotation (unreviewed entries).

Sub-pathway: L-serine from 3-phospho-D-glycerate
Step 2 of 3: phosphoserine transaminase (EC 2.6.1.52). Genes: serC (HGB41_16155, A0A7Y2K0S2)
  O-phospho-L-serine + 2-oxoglutarate = 3-phosphooxypyruvate + L-glutamate [RHEA:14329]
  4-(phosphooxy)-L-threonine + 2-oxoglutarate = (R)-3-hydroxy-2-oxo-4-phosphooxybutanoate + L-glutamate [RHEA:16573]
Step 3 of 3: phosphoserine phosphatase (EC 3.1.3.3). Genes: serB (HGB41_21185, A0A7Y2K2K2)
  O-phospho-L-serine + H2O = L-serine + phosphate [RHEA:21208]
  O-phospho-D-serine + H2O = D-serine + phosphate [RHEA:24873]
